Pathway: Vitamin B6 metabolism - Bacteroides nordii
KEGG pathway bno00750
Organism: Bacteroides nordii (Prokaryotes > Bacteria > Bacteroidota > Bacteroides)
The steps and any description are KEGG's general ones. This genome's genes are matched to them by orthology.
Class: Metabolism > Metabolism of cofactors and vitamins

Pyridoxal phosphate biosynthesis, erythrose-4P => pyridoxal-P (module M00124, partly present):
1. D-Erythrose 4-phosphate <=> 4-Phospho-D-erythronate. Reaction R01825. No gene is listed for this step.
2. 4-Phospho-D-erythronate <=> 2-Oxo-3-hydroxy-4-phosphobutanoate. 4-Phospho-D-erythronate + NAD+ <=> 2-Oxo-3-hydroxy-4-phosphobutanoate + NADH + H+ (R04210, EC 1.1.1.290). Catalysed by erythronate-4-phosphate dehydrogenase: pdxB (K8P02_19300).
3. 2-Oxo-3-hydroxy-4-phosphobutanoate <=> O-Phospho-4-hydroxy-L-threonine. O-Phospho-4-hydroxy-L-threonine + 2-Oxoglutarate <=> 2-Oxo-3-hydroxy-4-phosphobutanoate + L-Glutamate (R05085, EC 2.6.1.52). Catalysed by phosphoserine aminotransferase: serC (K8P02_08580).
4. O-Phospho-4-hydroxy-L-threonine => 2-Amino-3-oxo-4-phosphonooxybutyrate. Reaction R05681. No gene is listed for this step.
5. 2-Amino-3-oxo-4-phosphonooxybutyrate => 3-Amino-2-oxopropyl phosphate. Reaction R07406. No gene is listed for this step.
6. 3-Amino-2-oxopropyl phosphate => Pyridoxine phosphate. 3-Amino-2-oxopropyl phosphate + 1-Deoxy-D-xylulose 5-phosphate <=> Pyridoxine phosphate + Orthophosphate + 2 H2O (R05838, EC 2.6.99.2). Catalysed by pyridoxine 5-phosphate synthase: K8P02_14065.
7. Pyridoxine phosphate => Pyridoxal phosphate. Pyridoxine phosphate + Oxygen <=> Hydrogen peroxide + Pyridoxal phosphate (R00278, EC 1.4.3.5). Catalysed by pyridoxamine 5'-phosphate oxidase: pdxH (K8P02_11505).

Further reactions:
O-Phospho-4-hydroxy-L-threonine => 4-Hydroxy-L-threonine. O-Phospho-4-hydroxy-L-threonine + H2O <=> 4-Hydroxy-L-threonine + Orthophosphate (R05086, EC 4.2.3.1). Catalysed by threonine synthase: thrC (K8P02_21570).
Pyridoxal => Pyridoxal phosphate. ATP + Pyridoxal <=> ADP + Pyridoxal phosphate (R00174, EC 2.7.1.35). Catalysed by pyridoxine kinase: K8P02_02520.
Pyridoxine <=> Pyridoxal. Pyridoxine + Oxygen <=> Pyridoxal + Hydrogen peroxide (R01711, EC 1.4.3.5). Catalysed by pyridoxamine 5'-phosphate oxidase: pdxH.
Pyridoxine => Pyridoxine phosphate. ATP + Pyridoxine <=> ADP + Pyridoxine phosphate (R01909, EC 2.7.1.35). Catalysed by pyridoxine kinase: K8P02_02520.
Pyridoxamine phosphate => Pyridoxal phosphate. Pyridoxamine phosphate + H2O + Oxygen <=> Pyridoxal phosphate + Ammonia + Hydrogen peroxide (R00277, EC 1.4.3.5). Catalysed by pyridoxamine 5'-phosphate oxidase: pdxH.
Pyridoxamine <=> Pyridoxal. Pyridoxamine + H2O + Oxygen <=> Pyridoxal + Ammonia + Hydrogen peroxide (R01710, EC 1.4.3.5). Catalysed by pyridoxamine 5'-phosphate oxidase: pdxH.
Pyridoxamine => Pyridoxamine phosphate. ATP + Pyridoxamine <=> ADP + Pyridoxamine phosphate (R02493, EC 2.7.1.35). Catalysed by pyridoxine kinase: K8P02_02520.
